# Cysteine and methionine metabolism - Corynebacterium doosanense
KEGG pathway cdo00270
Organism: Corynebacterium doosanense (Prokaryotes > Bacteria > Actinomycetota > Corynebacterium)
Derived from the reference map by orthology, which does not show that the pathway is active here.
Class: Metabolism > Amino acid metabolism

Cysteine and methionine are sulfur-containing amino acids. Cysteine is synthesized from serine through different pathways in different organism groups. In bacteria and plants, cysteine is converted from serine (via acetylserine) by transfer of hydrogen sulfide. In animals, methionine-derived homocysteine is used as sulfur source and its condensation product with serine (cystathionine) is converted to cysteine. Cysteine is metabolized to pyruvate in multiple routes. Methionine is an essential amino acid, which animals cannot synthesize. In bacteria and plants, methionine is synthesized from aspartate. S-Adenosylmethionine (SAM), synthesized from methionine and ATP, is a methyl group donor in many important transfer reactions including DNA methylation for regulation of gene expression. SAM may also be used to regenerate methionine in the methionine salvage pathway.

Methionine biosynthesis, aspartate => homoserine => methionine (module M00017, complete in this genome)
(1) L-Aspartate => 4-Phospho-L-aspartate. ATP + L-Aspartate <=> ADP + 4-Phospho-L-aspartate (R00480, EC 2.7.2.4). Catalysed by aspartate kinase: CDOO_01535.
(2) 4-Phospho-L-aspartate => L-Aspartate 4-semialdehyde. L-Aspartate 4-semialdehyde + Orthophosphate + NADP+ <=> 4-Phospho-L-aspartate + NADPH + H+ (R02291, EC 1.2.1.11). Catalysed by aspartate-semialdehyde dehydrogenase: CDOO_01540.
(3) L-Aspartate 4-semialdehyde <=> L-Homoserine. L-Homoserine + NAD+ <=> L-Aspartate 4-semialdehyde + NADH + H+ (R01773, EC 1.1.1.3). Catalysed by homoserine dehydrogenase: CDOO_05860. Alternatively: L-Homoserine + NADP+ <=> L-Aspartate 4-semialdehyde + NADPH + H+ (R01775, EC 1.1.1.3). Catalysed by homoserine dehydrogenase: CDOO_05860.
(4) L-Homoserine <=> O-Succinyl-L-homoserine. Succinyl-CoA + L-Homoserine <=> CoA + O-Succinyl-L-homoserine (R01777, EC 2.3.1.46). Catalysed by homoserine O-acetyltransferase/O-succinyltransferase: CDOO_03330.
(5) O-Succinyl-L-homoserine => L-Cystathionine. O-Succinyl-L-homoserine + L-Cysteine <=> L-Cystathionine + Succinate (R03260, EC 2.5.1.48). Catalysed by cystathionine gamma-synthase: CDOO_10715.
(6) From the product of step 3: L-Homoserine => O-Phospho-L-homoserine. ATP + L-Homoserine <=> ADP + O-Phospho-L-homoserine (R01771, EC 2.7.1.39). Catalysed by homoserine kinase: CDOO_05865.
(7) O-Phospho-L-homoserine => L-Cystathionine. Reaction R13363. No gene is listed for this step.
(8) L-Cystathionine => L-Homocysteine. L-Cystathionine + H2O <=> L-Homocysteine + Ammonia + Pyruvate (R01286, EC 4.4.1.13). Catalysed by cysteine-S-conjugate beta-lyase: CDOO_10220.
(9) L-Homocysteine => L-Methionine. 5-Methyltetrahydropteroyltri-L-glutamate + L-Homocysteine <=> Tetrahydropteroyltri-L-glutamate + L-Methionine (R04405, EC 2.1.1.14). Catalysed by 5-methyltetrahydropteroyltriglutamate--homocysteine methyltransferase: CDOO_00190, CDOO_09285.

Cysteine biosynthesis, serine => cysteine (module M00021, complete in this genome)
(1) L-Serine <=> O-Acetyl-L-serine. L-Serine + Acetyl-CoA <=> O-Acetyl-L-serine + CoA (R00586, EC 2.3.1.30). Catalysed by serine O-acetyltransferase: CDOO_11185.
(2) O-Acetyl-L-serine + Hydrogen sulfide => L-Cysteine. O-Acetyl-L-serine + Hydrogen sulfide <=> L-Cysteine + Acetate (R00897, EC 2.5.1.47). Catalysed by cysteine synthase: CDOO_11180.

Methionine degradation (module M00035, partly present)
(1) L-Methionine => S-Adenosyl-L-methionine. Orthophosphate + Diphosphate + S-Adenosyl-L-methionine <=> ATP + L-Methionine + H2O (R00177, EC 2.5.1.6). Catalysed by S-adenosylmethionine synthetase: CDOO_07705.
(2) S-Adenosyl-L-methionine => S-Adenosyl-L-homocysteine. S-Adenosyl-L-methionine + DNA cytosine <=> S-Adenosyl-L-homocysteine + 5-Methylcytosine in DNA (R04858, EC 2.1.1.37). Catalysed by DNA (cytosine-5)-methyltransferase 1: CDOO_10830.
(3) S-Adenosyl-L-homocysteine => L-Homocysteine. S-Adenosyl-L-homocysteine + H2O <=> Adenosine + L-Homocysteine (R00192, EC 3.13.2.1). Catalysed by adenosylhomocysteinase: CDOO_03650.
(4) L-Serine + L-Homocysteine => L-Cystathionine. Reaction R01290. No gene is listed for this step.

Further reactions
5'-Methylthioadenosine => 5-Methylthio-D-ribose. 5'-Methylthioadenosine + H2O <=> Adenine + 5-Methylthio-D-ribose (R01401, EC 3.2.2.9). Catalysed by adenosylhomocysteine nucleosidase: CDOO_12305.
5'-Methylthioadenosine => S-Methyl-5-thio-D-ribose 1-phosphate. 5'-Methylthioadenosine + Orthophosphate <=> Adenine + S-Methyl-5-thio-D-ribose 1-phosphate (R01402, EC 2.4.2.28). Catalysed by purine-nucleoside/S-methyl-5'-thioadenosine phosphorylase / adenosine deaminase: CDOO_09405.
S-Adenosyl-L-homocysteine => S-Ribosyl-L-homocysteine. S-Adenosyl-L-homocysteine + H2O <=> S-Ribosyl-L-homocysteine + Adenine (R00194, EC 3.2.2.9). Catalysed by adenosylhomocysteine nucleosidase: CDOO_12305.
Methanethiol => L-Methionine. O-Acetyl-L-homoserine + Methanethiol <=> L-Methionine + Acetate (R00651, EC 2.5.1.49). Catalysed by O-acetylhomoserine (thiol)-lyase: CDOO_03360.
L-Homoserine => O-Acetyl-L-homoserine. Acetyl-CoA + L-Homoserine <=> CoA + O-Acetyl-L-homoserine (R01776, EC 2.3.1.31). Catalysed by homoserine O-acetyltransferase/O-succinyltransferase: CDOO_03330.
O-Acetyl-L-homoserine => L-Homocysteine. O-Acetyl-L-homoserine + Hydrogen sulfide <=> L-Homocysteine + Acetate (R01287, EC 2.5.1.49). Catalysed by O-acetylhomoserine (thiol)-lyase: CDOO_03360.
O-Acetyl-L-homoserine => L-Homocysteine. O-Acetyl-L-homoserine + Thiosulfate + Thioredoxin + H+ <=> L-Homocysteine + Sulfite + Thioredoxin disulfide + Acetate (R02026). Catalysed by cystathionine gamma-synthase: CDOO_10715; O-acetylhomoserine (thiol)-lyase: CDOO_03360.
O-Acetyl-L-homoserine => L-Cystathionine. O-Acetyl-L-homoserine + L-Cysteine <=> L-Cystathionine + Acetate (R03217, EC 2.5.1.48). Catalysed by cystathionine gamma-synthase: CDOO_10715.
O-Succinyl-L-homoserine => 2-Oxobutanoate. O-Succinyl-L-homoserine + H2O <=> 2-Oxobutanoate + Succinate + Ammonia (R00999, EC 2.5.1.48). Catalysed by cystathionine gamma-synthase: CDOO_10715.
2-Oxobutanoate <=> (S)-2-Aminobutanoate. (S)-2-Aminobutanoate + 2-Oxoglutarate <=> 2-Oxobutanoate + L-Glutamate (R10991, EC 2.6.1.42). Catalysed by branched-chain amino acid aminotransferase: CDOO_09635.
O-Succinyl-L-homoserine => L-Homocysteine. O-Succinyl-L-homoserine + Hydrogen sulfide <=> L-Homocysteine + Succinate (R01288, EC 2.5.1.48). Catalysed by cystathionine gamma-synthase: CDOO_10715.
L-Cysteine <=> Pyruvate. L-Cysteine + H2O <=> Hydrogen sulfide + Pyruvate + Ammonia (R00782, EC 4.4.1.13). Catalysed by cysteine-S-conjugate beta-lyase: CDOO_10220.
Mercaptopyruvate => 3-Mercaptolactate. 3-Mercaptolactate + NAD+ <=> Mercaptopyruvate + NADH + H+ (R03104, EC 1.1.1.27). Catalysed by L-lactate dehydrogenase: ldh (CDOO_08975).
Mercaptopyruvate => Pyruvate. Mercaptopyruvate + Thioredoxin <=> Hydrogen sulfide + Pyruvate + Thioredoxin disulfide (R03105, EC 2.8.1.2). Catalysed by thiosulfate/3-mercaptopyruvate sulfurtransferase: CDOO_03500, CDOO_12115.
L-Cystine => Thiocysteine. L-Cystine + H2O <=> Pyruvate + Ammonia + Thiocysteine (R02408, EC 4.4.1.13). Catalysed by cysteine-S-conjugate beta-lyase: CDOO_10220.
L-Serine => Dehydroalanine. L-Serine <=> Dehydroalanine + H2O (R00590, EC 4.3.1.17). Catalysed by L-serine dehydratase: CDOO_07895.
O-Phospho-L-serine <=> 3-Phosphonooxypyruvate. O-Phospho-L-serine + 2-Oxoglutarate <=> 3-Phosphonooxypyruvate + L-Glutamate (R04173, EC 2.6.1.52). Catalysed by phosphoserine aminotransferase: CDOO_04085.
3-Phosphonooxypyruvate <=> 3-Phospho-D-glycerate. 3-Phospho-D-glycerate + NAD+ <=> 3-Phosphonooxypyruvate + NADH + H+ (R01513, EC 1.1.1.95). Catalysed by D-3-phosphoglycerate dehydrogenase / 2-oxoglutarate reductase: CDOO_06365.
O-Phospho-L-serine => L-Cysteine. O-Phospho-L-serine + Hydrogen sulfide <=> L-Cysteine + Orthophosphate (R07274, EC 2.5.1.47). Catalysed by cysteine synthase: CDOO_11180.
(2R)-3-Sulfolactate <=> 3-Sulfopyruvate. (2R)-3-Sulfolactate + NAD+ <=> 3-Sulfopyruvate + NADH + H+ (R07136, EC 1.1.1.37). Catalysed by malate dehydrogenase: CDOO_10520.

Compounds on the reference map, across all species
S-Adenosyl-L-methionine; S-Adenosyl-L-homocysteine; Pyruvate; L-Alanine; L-Aspartate; Glutathione; Sulfate; L-Serine; L-Methionine; Sulfite; L-Cysteine; 2-Oxobutanoate; L-Homocysteine; 5'-Methylthioadenosine; 3-Phospho-D-glycerate; L-Homoserine; Hydrogen sulfide; Methanethiol; L-Aspartate 4-semialdehyde; L-Cystine; L-Cysteate; 3-Sulfino-L-alanine; D-Cysteine; Mercaptopyruvate; O-Acetyl-L-serine; O-Phospho-L-serine; O-Acetyl-L-homoserine; O-Phospho-L-homoserine; O-Succinyl-L-homoserine; S-Adenosylmethioninamine; 4-Methylthio-2-oxobutanoic acid; 1-Aminocyclopropane-1-carboxylate; L-Homocystine; Thiocysteine; Dehydroalanine; L-Cystathionine; (S)-2-Aminobutanoate; L-Methionine S-oxide; 4-Phospho-L-aspartate; 5-Methylthio-D-ribose; N-Formylmethionine; 3-Phosphonooxypyruvate; S-Inosyl-L-homocysteine; S-Ribosyl-L-homocysteine; S-Methyl-5-thio-D-ribose 1-phosphate; S-Methyl-5-thio-D-ribulose 1-phosphate; Nicotianamine; Aminoacyl-L-methionine; S-Glutathionyl-L-cysteine; 3-Sulfinylpyruvate; 3-Sulfopyruvate; 3-Mercaptolactate; S-Sulfo-L-cysteine; Ethylene; 3-(Methylthio)propanoate; Sulfur dioxide; 1-Deoxy-D-xylulose 5-phosphate; HSO3-; (S)-3-Sulfolactate; (2R)-3-Sulfolactate; 1,2-Dihydroxy-5-(methylthio)pent-1-en-3-one; 2,3-Diketo-5-methylthiopentyl-1-phosphate; 2-Hydroxy-3-keto-5-methylthiopentenyl-1-phosphate; N-Acyl-L-homoserine lactone; 5'-S-Methyl-5'-thioinosine; gamma-L-Glutamyl-L-2-aminobutyrate; Ophthalmate; S-Methyl-1-thio-D-xylulose 5-phosphate

Modules complete in this genome
Cysteine biosynthesis, serine => cysteine (M00021)
Methionine biosynthesis, aspartate => homoserine => methionine (M00017)

Related pathways
Glycolysis / Gluconeogenesis; Alanine, aspartate and glutamate metabolism; Glycine, serine and threonine metabolism; Valine, leucine and isoleucine biosynthesis; Taurine and hypotaurine metabolism; Glutathione metabolism; Pyruvate metabolism; Propanoate metabolism; Pantothenate and CoA biosynthesis; Terpenoid backbone biosynthesis; Sulfur metabolism
